Clusters of the STRING functional association network
Organism: Batrachochytrium dendrobatidis JAM81
Each line gives the genes, then the name.

F4NT81_BATDJ, F4NTT9_BATDJ, F4NVS2_BATDJ, F4NXR3_BATDJ, F4NYE1_BATDJ, F4NYJ6_BATDJ, F4P1Y5_BATDJ, F4P3A0_BATDJ, F4P4Q8_BATDJ, F4P5H7_BATDJ, F4PFL5_BATDJ -> Peroxiredoxin activity, and Redox-active center
F4NTT9_BATDJ, F4NYE1_BATDJ, F4P1Y5_BATDJ, F4P3A0_BATDJ, F4PFL5_BATDJ -> AhpC/TSA family, and Thioredoxin reductase
F4NT52_BATDJ, F4NZJ4_BATDJ, F4P0L9_BATDJ, F4PDA1_BATDJ, F4PEX0_BATDJ -> Glutathione peroxidase activity, and Gamma-glutamyltranspeptidase
F4NS45_BATDJ, F4NU55_BATDJ, F4NVC3_BATDJ, F4P619_BATDJ, F4P6C4_BATDJ -> tRNA-guanine transglycosylation, and dUTP metabolic process
F4NRR4_BATDJ, F4NSE1_BATDJ, F4NSF8_BATDJ, F4NSN4_BATDJ, F4NSN5_BATDJ, F4NSQ5_BATDJ, F4NSQ7_BATDJ, F4NSW5_BATDJ, F4NSX9_BATDJ, F4NT87_BATDJ, F4NT88_BATDJ, F4NVN3_BATDJ, F4NX41_BATDJ, F4NXR9_BATDJ, F4NYJ7_BATDJ, F4P1N5_BATDJ, F4P494_BATDJ, F4P753_BATDJ, F4P7U3_BATDJ, SIR4_BATDJ, F4P9C9_BATDJ, F4PAR6_BATDJ, F4PDA9_BATDJ, F4PDI7_BATDJ, F4PEZ7_BATDJ, F4PF22_BATDJ, F4PF29_BATDJ, F4PFN4_BATDJ -> Mixed, incl. Superoxide dismutase activity, and Sir2 family
F4NRR4_BATDJ, F4NSE1_BATDJ, F4NSN4_BATDJ, F4NSN5_BATDJ, F4NSQ7_BATDJ, F4NSX9_BATDJ, F4NT87_BATDJ, F4NVN3_BATDJ, F4NX41_BATDJ, F4NYJ7_BATDJ, F4P1N5_BATDJ, F4P494_BATDJ, F4P753_BATDJ, F4P7U3_BATDJ, SIR4_BATDJ, F4P9C9_BATDJ, F4PAR6_BATDJ, F4PDA9_BATDJ, F4PDI7_BATDJ, F4PEZ7_BATDJ, F4PF22_BATDJ, F4PFN4_BATDJ -> Mixed, incl. Superoxide dismutase activity, and Sir2 family
F4NRR4_BATDJ, F4NSN4_BATDJ, F4NT87_BATDJ, F4NVN3_BATDJ, F4NYJ7_BATDJ, F4P1N5_BATDJ, F4P494_BATDJ, SIR4_BATDJ, F4PDA9_BATDJ, F4PDI7_BATDJ, F4PEZ7_BATDJ -> Mixed, incl. Sir2 family, and Fork head domain
F4NRR4_BATDJ, F4NYJ7_BATDJ, F4P494_BATDJ, F4PDA9_BATDJ, F4PDI7_BATDJ -> NAD-dependent histone deacetylase activity, and Fork head domain
F4NSE1_BATDJ, F4NSN5_BATDJ, F4NSQ7_BATDJ, F4NSX9_BATDJ, F4NX41_BATDJ, F4P7U3_BATDJ, F4P9C9_BATDJ, F4PAR6_BATDJ, F4PF22_BATDJ, F4PFN4_BATDJ -> Superoxide dismutase activity, and DJ-1/PfpI family
F4NSN5_BATDJ, F4NX41_BATDJ, F4P7U3_BATDJ, F4PAR6_BATDJ, F4PFN4_BATDJ -> DJ-1/PfpI family, and Superoxide dismutase activity
F4NRT6_BATDJ, F4NS92_BATDJ, F4NTR9_BATDJ, F4NUK0_BATDJ, F4NUV8_BATDJ, F4NVC2_BATDJ, F4NVQ6_BATDJ, F4NWB4_BATDJ, F4NWL2_BATDJ, F4NY26_BATDJ, F4P208_BATDJ, F4P2Q1_BATDJ, F4P433_BATDJ, F4P639_BATDJ, F4P6N9_BATDJ, F4P9L5_BATDJ, F4PAM2_BATDJ, F4PC00_BATDJ, F4PCS1_BATDJ, F4PCS8_BATDJ, F4PCU6_BATDJ -> Chaperonin-mediated protein folding, and Phosducin
F4NS92_BATDJ, F4NUK0_BATDJ, F4NUV8_BATDJ, F4NVC2_BATDJ, F4NVQ6_BATDJ, F4NWB4_BATDJ, F4NWL2_BATDJ, F4NY26_BATDJ, F4P208_BATDJ, F4P2Q1_BATDJ, F4P433_BATDJ, F4P6N9_BATDJ, F4P9L5_BATDJ, F4PAM2_BATDJ, F4PC00_BATDJ, F4PCU6_BATDJ -> Chaperonin-mediated protein folding
F4NUK0_BATDJ, F4NVC2_BATDJ, F4NWL2_BATDJ, F4P433_BATDJ, F4P9L5_BATDJ, F4PAM2_BATDJ, F4PCU6_BATDJ -> Chaperonin-containing T-complex
F4NS92_BATDJ, F4NY26_BATDJ, F4P208_BATDJ, F4P2Q1_BATDJ, F4P6N9_BATDJ -> Prefoldin complex
F4NRM9_BATDJ, F4NRN0_BATDJ, F4NRN5_BATDJ, F4NRX6_BATDJ, F4NSC5_BATDJ, F4NTI0_BATDJ, F4NW16_BATDJ, F4NWV4_BATDJ, F4NXI9_BATDJ, F4NZJ3_BATDJ, F4NZJ7_BATDJ, F4P199_BATDJ, F4P3N7_BATDJ, F4P3Y4_BATDJ, F4P426_BATDJ, F4P4S7_BATDJ, F4P5N1_BATDJ, F4P662_BATDJ, F4P6L6_BATDJ, F4P6N7_BATDJ, F4P7D4_BATDJ, F4P7I9_BATDJ, F4P8J6_BATDJ, F4P9J0_BATDJ, F4PBR2_BATDJ, F4PBZ1_BATDJ, F4PC65_BATDJ, F4PCH7_BATDJ, F4PCS5_BATDJ, F4PE57_BATDJ, F4PE58_BATDJ, F4PFG4_BATDJ, F4PFS2_BATDJ -> Biosynthesis of unsaturated fatty acids, and Integrator complex
F4NRN0_BATDJ, F4NRX6_BATDJ, F4NW16_BATDJ, F4NWV4_BATDJ, F4NXI9_BATDJ, F4P4S7_BATDJ, F4P5N1_BATDJ, F4P662_BATDJ, F4P6N7_BATDJ, F4P7D4_BATDJ, F4PCH7_BATDJ, F4PCS5_BATDJ, F4PE57_BATDJ, F4PE58_BATDJ, F4PFS2_BATDJ -> Mixed, incl. Integrator complex, and Nodulin-like
F4NRN0_BATDJ, F4NRX6_BATDJ, F4NW16_BATDJ, F4NWV4_BATDJ, F4P4S7_BATDJ, F4P5N1_BATDJ, F4P7D4_BATDJ, F4PCS5_BATDJ, F4PE57_BATDJ, F4PE58_BATDJ -> Integrator complex, and Bestrophin-like
F4NRX6_BATDJ, F4NWV4_BATDJ, F4P5N1_BATDJ, F4P7D4_BATDJ, F4PCS5_BATDJ -> Integrator complex, and Beta-Casp domain
F4NSC5_BATDJ, F4NTI0_BATDJ, F4NZJ3_BATDJ, F4NZJ7_BATDJ, F4P199_BATDJ, F4P3N7_BATDJ, F4P3Y4_BATDJ, F4P6L6_BATDJ, F4P8J6_BATDJ, F4P9J0_BATDJ, F4PBR2_BATDJ, F4PC65_BATDJ -> Synthesis of very long-chain fatty acyl-CoAs, and Fatty acid desaturase
F4NSC5_BATDJ, F4NTI0_BATDJ, F4NZJ3_BATDJ, F4P3N7_BATDJ, F4P3Y4_BATDJ, F4P6L6_BATDJ, F4P8J6_BATDJ -> Fatty acid elongation, and Fatty acid desaturase
F4NRW6_BATDJ, F4NRW9_BATDJ, CLP1, F4NUQ1_BATDJ, F4NV24_BATDJ, F4NV29_BATDJ, F4NV51_BATDJ, F4NVQ9_BATDJ, F4NVX5_BATDJ, F4NW65_BATDJ, F4NXN8_BATDJ, F4NYP9_BATDJ, F4NZ84_BATDJ, F4P0V4_BATDJ, F4P121_BATDJ, F4P174_BATDJ, F4P248_BATDJ, F4P2D2_BATDJ, F4P2I0_BATDJ, F4P2I1_BATDJ, F4P2W0_BATDJ, F4P3E9_BATDJ, F4P3G1_BATDJ, F4P771_BATDJ, F4P940_BATDJ, F4P9P3_BATDJ, F4P9T0_BATDJ, F4PCR3_BATDJ, F4PE01_BATDJ, F4PEM2_BATDJ, F4PER1_BATDJ, F4PFC2_BATDJ -> mRNA 3-end processing, and TRAMP complex
F4NRW6_BATDJ, F4NRW9_BATDJ, CLP1, F4NUQ1_BATDJ, F4NV29_BATDJ, F4NVQ9_BATDJ, F4NVX5_BATDJ, F4NW65_BATDJ, F4NYP9_BATDJ, F4NZ84_BATDJ, F4P248_BATDJ, F4P2I0_BATDJ, F4P2I1_BATDJ, F4P2W0_BATDJ, F4P3G1_BATDJ, F4P771_BATDJ, F4P940_BATDJ, F4PCR3_BATDJ, F4PE01_BATDJ, F4PEM2_BATDJ, F4PER1_BATDJ, F4PFC2_BATDJ -> mRNA cleavage factor complex, and Ssu72-like protein
F4NUQ1_BATDJ, F4NVQ9_BATDJ, F4NVX5_BATDJ, F4NW65_BATDJ, F4NZ84_BATDJ, F4P3G1_BATDJ, F4P771_BATDJ, F4P940_BATDJ, F4PCR3_BATDJ, F4PE01_BATDJ, F4PFC2_BATDJ -> mRNA cleavage and polyadenylation specificity factor complex, and Ssu72-like protein
F4NUQ1_BATDJ, F4NVQ9_BATDJ, F4NVX5_BATDJ, F4P771_BATDJ, F4P940_BATDJ, F4PE01_BATDJ -> mRNA cleavage and polyadenylation specificity factor complex
F4NRW9_BATDJ, CLP1, F4NV29_BATDJ, F4P2I0_BATDJ, F4P2W0_BATDJ -> mRNA cleavage factor complex
F4NV24_BATDJ, F4NXN8_BATDJ, F4P0V4_BATDJ, F4P174_BATDJ, F4P3E9_BATDJ -> PAP/25A-associated, and AAA domain
FEN1, F4NS03_BATDJ, F4NSE6_BATDJ, F4NSG3_BATDJ, F4NSG4_BATDJ, F4NSH4_BATDJ, F4NTJ3_BATDJ, F4NU76_BATDJ, F4NU77_BATDJ, F4NUJ4_BATDJ, F4NUZ3_BATDJ, F4NV56_BATDJ, F4NV66_BATDJ, F4NWW9_BATDJ, F4NX88_BATDJ, F4NX90_BATDJ, F4NXH5_BATDJ, F4NXX7_BATDJ, F4NY69_BATDJ, F4NYL9_BATDJ, F4NYM8_BATDJ, F4NZ12_BATDJ, F4NZN4_BATDJ, F4P042_BATDJ, F4P0V1_BATDJ, F4P1J3_BATDJ, F4P1J7_BATDJ, F4P1L6_BATDJ, BATDEDRAFT_653, F4P2J5_BATDJ, F4P2T9_BATDJ, F4P382_BATDJ, F4P3N4_BATDJ, F4P3X9_BATDJ, F4P431_BATDJ, F4P4E9_BATDJ, F4P4I5_BATDJ, F4P4N8_BATDJ, F4P4Y0_BATDJ, F4P5H8_BATDJ, F4P658_BATDJ, F4P674_BATDJ, F4P6D5_BATDJ, F4P6Q4_BATDJ, F4P6R2_BATDJ, F4P7V0_BATDJ, F4P9K5_BATDJ, F4PA52_BATDJ, F4PA53_BATDJ, F4PAV7_BATDJ, F4PB71_BATDJ, F4PBD2_BATDJ, F4PBH3_BATDJ, F4PD40_BATDJ, F4PDL2_BATDJ, F4PDT6_BATDJ, F4PE31_BATDJ, F4PE38_BATDJ -> Homologous recombination, and Lagging Strand Synthesis
F4NS03_BATDJ, F4NSE6_BATDJ, F4NSG4_BATDJ, F4NSH4_BATDJ, F4NTJ3_BATDJ, F4NU76_BATDJ, F4NU77_BATDJ, F4NV56_BATDJ, F4NV66_BATDJ, F4NX90_BATDJ, F4NYL9_BATDJ, F4NZ12_BATDJ, F4P042_BATDJ, F4P0V1_BATDJ, F4P1J3_BATDJ, F4P1J7_BATDJ, F4P1L6_BATDJ, F4P2J5_BATDJ, F4P2T9_BATDJ, F4P431_BATDJ, F4P4E9_BATDJ, F4P4I5_BATDJ, F4P4Y0_BATDJ, F4P6R2_BATDJ, F4PA53_BATDJ, F4PAV7_BATDJ, F4PBH3_BATDJ, F4PD40_BATDJ, F4PDL2_BATDJ, F4PE31_BATDJ, F4PE38_BATDJ -> Homologous recombination, and Checkpoint clamp complex
F4NS03_BATDJ, F4NSE6_BATDJ, F4NSG4_BATDJ, F4NV56_BATDJ, F4NV66_BATDJ, F4NX90_BATDJ, F4NYL9_BATDJ, F4P1J3_BATDJ, F4P1J7_BATDJ, F4P1L6_BATDJ, F4P2J5_BATDJ, F4P431_BATDJ, F4P4I5_BATDJ, F4P4Y0_BATDJ, F4P6R2_BATDJ, F4PA53_BATDJ, F4PAV7_BATDJ, F4PBH3_BATDJ, F4PDL2_BATDJ, F4PE31_BATDJ, F4PE38_BATDJ -> Resolution of D-Loop Structures, and Sensing of DNA Double Strand Breaks
F4NSE6_BATDJ, F4NV56_BATDJ, F4NYL9_BATDJ, F4P1J3_BATDJ, F4P1L6_BATDJ, F4P2J5_BATDJ, F4P4I5_BATDJ, F4PBH3_BATDJ, F4PE31_BATDJ, F4PE38_BATDJ -> HDR through Single Strand Annealing (SSA), and Four-way junction helicase activity
F4NSE6_BATDJ, F4P1J3_BATDJ, F4PBH3_BATDJ, F4PE31_BATDJ, F4PE38_BATDJ -> RecQ family helicase-topoisomerase III complex, and Meiotic chromosome separation
F4NSG4_BATDJ, F4P431_BATDJ, F4P4Y0_BATDJ, F4P6R2_BATDJ, F4PA53_BATDJ -> Mre11 complex, and Histone phosphorylation
F4NU76_BATDJ, F4NU77_BATDJ, F4NZ12_BATDJ, F4P042_BATDJ, F4P2T9_BATDJ, F4P4E9_BATDJ, F4PD40_BATDJ -> Checkpoint clamp complex, and HDR through Single Strand Annealing (SSA)
FEN1, F4NUJ4_BATDJ, F4NUZ3_BATDJ, F4NWW9_BATDJ, F4NX88_BATDJ, F4NXH5_BATDJ, F4NY69_BATDJ, F4NYM8_BATDJ, F4NZN4_BATDJ, BATDEDRAFT_653, F4P3N4_BATDJ, F4P3X9_BATDJ, F4P4N8_BATDJ, F4P5H8_BATDJ, F4P658_BATDJ, F4P6Q4_BATDJ, F4P7V0_BATDJ, F4P9K5_BATDJ, F4PA52_BATDJ, F4PBD2_BATDJ, F4PDT6_BATDJ -> Lagging Strand Synthesis
F4NUJ4_BATDJ, F4NWW9_BATDJ, F4NYM8_BATDJ, F4P4N8_BATDJ, F4P5H8_BATDJ, F4P6Q4_BATDJ, F4P7V0_BATDJ -> DNA replication initiation
F4NUZ3_BATDJ, F4NX88_BATDJ, F4NY69_BATDJ, BATDEDRAFT_653, F4PA52_BATDJ, F4PBD2_BATDJ -> DNA polymerase III, clamp loader complex, gamma/delta/delta subunit, C-terminal
F4NUQ5_BATDJ, F4NVJ0_BATDJ, F4NXZ4_BATDJ, F4NY30_BATDJ, F4NY32_BATDJ, F4NYW3_BATDJ, F4P553_BATDJ, F4P5P3_BATDJ, F4P5S0_BATDJ, F4PCF3_BATDJ, F4PE73_BATDJ -> Mismatched DNA binding
F4NUQ5_BATDJ, F4NXZ4_BATDJ, F4NYW3_BATDJ, F4P5P3_BATDJ, F4PE73_BATDJ -> Mismatch repair complex
F4NUG4_BATDJ, F4NUZ5_BATDJ, F4NWA6_BATDJ, F4NXL5_BATDJ, F4NZT2_BATDJ, F4P7I8_BATDJ, F4PEG1_BATDJ, F4PEQ8_BATDJ, F4PFF0_BATDJ, F4PFV2_BATDJ -> Nucleotide-excision repair complex, and MrfA-like Zn-binding domain
F4NUG4_BATDJ, F4NUZ5_BATDJ, F4NWA6_BATDJ, F4P7I8_BATDJ, F4PEQ8_BATDJ -> Nucleotide-excision repair factor 1 complex, and Nucleotide-excision repair factor 3 complex
